Nucleocytoplasmic transport - Drosophila serrata
KEGG pathway dsr03013
Organism: Drosophila serrata (Eukaryotes > Animals > Insects > Diptera)
Derived from the reference map by orthology, which does not show that the pathway is active here.
Class: Genetic Information Processing > Translation

[Genes]
Aladin (110179378): aladin [K14320]
110187365: uncharacterized protein LOC110187365 [K14320]
Gle1 (110178895): nucleoporin GLE1 [K18723]
110185353: DEAD-box helicase Dbp80 isoform X1 [K18655; EC 5.6.2.7]
110177673: mRNA export factor-like [K14298]
Rae1 (110177942): LOW QUALITY PROTEIN: mRNA export factor [K14298]
Nup98-96 (110186688): nuclear pore complex protein Nup98-Nup96 [K14297]
Nup214 (110177392): nuclear pore complex protein Nup214 [K14317]
mbo (110186709): nuclear pore complex protein Nup88 [K14318]
Nup358 (110186871): E3 SUMO-protein ligase RanBP2 [K12172; EC 2.3.2.-]
110179511: ran GTPase-activating protein-like [K14319]
RanGAP (110181362): LOW QUALITY PROTEIN: ran GTPase-activating protein [K14319]
lwr (110178134): SUMO-conjugating enzyme UBC9-B [K10577]
110178982: SUMO-conjugating enzyme UBC9-B-like [K10577]
Sumo (110185799): small ubiquitin-related modifier 3 [K12160]
Nup160 (110183144): nuclear pore complex protein Nup160 homolog [K14303]
Nup75 (110176314): nuclear pore complex protein Nup85 [K14304]
Sec13 (110187710): protein SEC13 homolog [K14004]
Nup107 (110183412): nuclear pore complex protein Nup107 [K14301]
Nup133 (110177301): nuclear pore complex protein Nup133 [K14300]
Nup44A (110182968): nucleoporin seh1 [K14299]
Nup43 (110188474): nucleoporin Nup43 [K14305]
Nup37 (110188834): nucleoporin Nup37 [K14302]
Elys (110176050): protein ELYS homolog [K25129]
Nup62 (110181562): nuclear pore glycoprotein p62 [K14306]
Nup58 (110188346): probable nucleoporin Nup58 [K14307]
Nup54 (110178358): probable nucleoporin Nup54 [K14308]
Nup205 (110186952): nuclear pore complex protein Nup205 [K14310]
Nup188 (110182111): nucleoporin NUP188 homolog [K14311]
Nup154 (110183476): nuclear pore complex protein Nup155 [K14312]
Nup93-1 (110179470): nuclear pore complex protein Nup93 [K14309]
Nup93-2 (110188731): nuclear pore complex protein Nup93 [K14309]
Nup35 (110181744): nucleoporin NUP53 [K14313]
Ndc1 (110191338): nucleoporin Ndc1 [K14315]
Gp210 (110189390): LOW QUALITY PROTEIN: nuclear pore membrane glycoprotein 210 [K14314]
110186722: LOW QUALITY PROTEIN: nuclear pore complex protein DDB_G0274915 [K14316]
Kr-h2 (110185869): Krueppel homolog 2 [K20724]
Mgtor (110178334): nucleoprotein TPR [K09291]
Nup50 (110180755): LOW QUALITY PROTEIN: nuclear pore complex protein Nup50 [K14295]
Nup153 (110181641): nuclear pore complex protein Nup153 isoform X1 [K14296]
110181892: importin subunit alpha-like [K15043]
Pen (110187343): importin subunit alpha [K15043]
Kap-alpha3 (110184142): importin subunit alpha-4 [K23583]
Kap-alpha1 (110178985): importin subunit alpha-7 [K15042]
Fs(2)Ket (110184989): importin subunit beta [K14293]
110184681: transportin-1 [K18752]
Tnpo-SR (110182319): transportin-3 isoform X1 [K15436]
Arts (110183595): importin-4 [K20221]
110187589: importin-4-like [K20221]
Karybeta3 (110187674): importin-5 [K20222]
110176150: importin-7-like [K20223]
msk (110189086): LOW QUALITY PROTEIN: importin-7 [K20223]
Ipo9 (110191186): importin-9 [K20224]
Impbeta11 (110178391): importin-11 [K25201]
110189426: importin-13-like isoform X1 [K25202]
110188817: uncharacterized protein LOC110188817 [K13151]
Snup (110188818): snurportin-1 [K13151]
emb (110183850): exportin-1 [K14290]
Cse1 (110184935): LOW QUALITY PROTEIN: exportin-2 [K18423]
Ranbp21 (110176051): exportin-5 [K14289]
ebo (110182833): exportin-6-A [K25204]
Ranbp16 (110184430): ran-binding protein 16 [K18460]
Ran (110181593): GTP-binding nuclear protein Ran [K07936]
110181760: GTP-binding nuclear protein Ran-like [K07936]
110187897: GTP-binding nuclear protein Ran-like [K07936]
eEF1alpha1 (110178299): LOW QUALITY PROTEIN: elongation factor 1-alpha 1 [K03231]
eEF1alpha2 (110186259): elongation factor 1-alpha 2 [K03231]
Phax (110188983): phosphorylated adapter RNA export protein [K14291]
Cbp80 (110183251): nuclear cap-binding protein subunit 1 [K12882]
110188738: nuclear cap-binding protein subunit 1 [K12882]
Cbp20 (110189813): nuclear cap-binding protein subunit 2 [K12883]
Nmd3 (110180171): 60S ribosomal export protein NMD3 [K07562]
tsu (110188984): RNA-binding protein 8A [K12876]
mago (110179250): protein mago nashi [K12877]
btz (110177311): RNA polymerase II degradation factor 1 [K14323]
110186717: eukaryotic initiation factor 4A-III [K13025; EC 5.6.2.7]
Acn (110183737): apoptotic chromatin condensation inducer in the nucleus [K12875]
Bin1 (110191770): histone deacetylase complex subunit SAP18 [K14324]
RnpS1 (110184090): RNA-binding protein with serine-rich domain 1-A [K14325]
110184675: LOW QUALITY PROTEIN: pinin-like [K13114]
Pnn (110188381): pinin isoform X1 [K13114]
Ref1 (110177160): THO complex subunit 4-A [K12881]
Upf1 (110181835): regulator of nonsense transcripts 1 homolog [K14326; EC 5.6.2.5, 5.6.2.3]
Upf2 (110182197): regulator of nonsense transcripts 2 [K14327]
Upf3 (110191486): regulator of nonsense transcripts 3A [K14328]
sbr (110181910): LOW QUALITY PROTEIN: nuclear RNA export factor 1 [K14284]
nxf4 (110188586): uncharacterized protein LOC110188586 [K14284]
110188855: nuclear RNA export factor 1-like [K14284]
110188954: nuclear RNA export factor 1 [K14284]
Nxt1 (110180997): NTF2-related export protein [K14285]
Hel25E (110187406): LOW QUALITY PROTEIN: ATP-dependent RNA helicase WM6 [K12812; EC 5.6.2.7]
Srrm1 (110191137): serine/arginine repetitive matrix protein 1 [K13171]
Pym (110191518): partner of Y14 and mago [K14294]
Hpr1 (110190946): THO complex subunit 1 [K12878]
tho2 (110182245): LOW QUALITY PROTEIN: THO complex subunit 2 [K12879]
thoc5 (110191478): THO complex subunit 5 [K13174]
thoc6 (110187300): THO complex subunit 6 [K13175]
thoc7 (110178815): THO complex protein 7 [K13176]
tex (110186686): THO complex subunit 3 [K12880]
